Protein modification > phosphorylation > protein aspartate phosphatase superfamily > FCP phosphatase families > subcluster G phosphatase
Digitaria exilis, MapMan bin assignment (PLAZA 5.0)

Identifier: 18.4.26.1.4
Parent bin: Protein modification > phosphorylation > protein aspartate phosphatase superfamily > FCP phosphatase families

Genes assigned to this bin (3):
- Dexi3A01G0019160
- Dexi3B01G0019610
- Dexi5B01G0027960
